# beta-Alanine metabolism - Microbacterium invictum
KEGG pathway minv00410
Organism: Microbacterium invictum (Prokaryotes > Bacteria > Actinomycetota > Microbacterium)
Projected from a reference pathway through KEGG orthologs, so not all of it need apply to this organism.
Class: Metabolism > Metabolism of other amino acids

## Reactions
Propanoyl-CoA <=> Propenoyl-CoA. Propanoyl-CoA + Oxygen <=> Propenoyl-CoA + Hydrogen peroxide (R12356, EC 1.3.3.6). Catalysed by acyl-CoA oxidase: T9R20_01160.
Propenoyl-CoA <=> 3-Hydroxypropionyl-CoA. 3-Hydroxypropionyl-CoA <=> Propenoyl-CoA + H2O (R03045, EC 4.2.1.17). Catalysed by enoyl-CoA hydratase: T9R20_02835.
3-Oxopropanoate => Acetyl-CoA. 3-Oxopropanoate + CoA + NAD+ <=> Acetyl-CoA + CO2 + NADH + H+ (R00705, EC 1.2.1.18, 1.2.1.27). Catalysed by malonate-semialdehyde dehydrogenase (acetylating) / methylmalonate-semialdehyde dehydrogenase: T9R20_15260.
3-Oxopropanoate => Acetyl-CoA. 3-Oxopropanoate + CoA + NADP+ <=> Acetyl-CoA + CO2 + NADPH + H+ (R00706, EC 1.2.1.18). Catalysed by malonate-semialdehyde dehydrogenase (acetylating) / methylmalonate-semialdehyde dehydrogenase: T9R20_15260.
beta-Alanine <=> 3-Oxopropanoate. beta-Alanine + 2-Oxoglutarate <=> 3-Oxopropanoate + L-Glutamate (R00908, EC 2.6.1.19, 2.6.1.55). Catalysed by 4-aminobutyrate aminotransferase / (S)-3-amino-2-methylpropionate transaminase / 5-aminovalerate transaminase: gabT (T9R20_05220); taurine---2-oxoglutarate transaminase: T9R20_15255.
beta-Alanine => Pantothenate. ATP + (R)-Pantoate + beta-Alanine <=> AMP + Diphosphate + Pantothenate (R02473, EC 6.3.2.1). Catalysed by pantoate--beta-alanine ligase: panC (T9R20_01455).
L-Aspartate => beta-Alanine. L-Aspartate <=> beta-Alanine + CO2 (R00489, EC 4.1.1.15). Catalysed by glutamate decarboxylase: T9R20_16840.
5,6-Dihydrouracil <=> 3-Ureidopropionate. 5,6-Dihydrouracil + H2O <=> 3-Ureidopropionate (R02269, EC 3.5.2.2). Catalysed by dihydropyrimidinase: hydA (T9R20_15225).
3-Ureidopropionate <=> beta-Alanine. 3-Ureidopropionate + H2O <=> beta-Alanine + CO2 + Ammonia (R00905, EC 3.5.1.6). Catalysed by beta-ureidopropionase: T9R20_15220.
3-Aminopropanal => beta-Alanine. 3-Aminopropanal + NAD+ + H2O <=> beta-Alanine + NADH + H+ (R00904, EC 1.2.1.3). Catalysed by aldehyde dehydrogenase (NAD+): T9R20_11550.
4-Aminobutyraldehyde => 4-Aminobutanoate. 4-Aminobutyraldehyde + NAD+ + H2O <=> 4-Aminobutanoate + NADH + H+ (R02549, EC 1.2.1.3). Catalysed by aldehyde dehydrogenase (NAD+): T9R20_11550.

## Compounds on the reference map, across all species
Acetyl-CoA; L-Aspartate; Malonyl-CoA; beta-Alanine; Propanoyl-CoA; Uracil; L-Histidine; 3-Oxopropanoate; Spermidine; 4-Aminobutanoate; Malonate; Carnosine; 5,6-Dihydrouracil; 4-Aminobutyraldehyde; Spermine; Propynoate; Pantothenate; Propenoyl-CoA; 1,3-Diaminopropane; 3-Hydroxypropanoate; N-Acetyl-beta-alanine; beta-Alanyl-N(pi)-methyl-L-histidine; beta-Alanyl-CoA; 3-Ureidopropionate; D-4'-Phosphopantothenate; Quinolinate; beta-Alanyl-L-arginine; beta-Alanyl-L-lysine; 3-Aminopropanal; 3-Hydroxypropionyl-CoA; beta-Nitropropanoate; 3-Aminopropiononitrile

## Related pathways
Fatty acid biosynthesis; Pyrimidine metabolism; Alanine, aspartate and glutamate metabolism; Arginine and proline metabolism; Cyanoamino acid metabolism; Propanoate metabolism; Pantothenate and CoA biosynthesis
